Teichoic acid biosynthesis - Pseudonocardia sp. EC080619-01
KEGG pathway pecq00552
Organism: Pseudonocardia sp. EC080619-01 (Prokaryotes > Bacteria > Actinomycetota > Pseudonocardia)
Derived from the reference map by orthology, which does not show that the pathway is active here.
Class: Metabolism > Glycan biosynthesis and metabolism

Teichoic acids (TAs) are a class of cell surface glycopolymers found in the cell wall of Gram-positive bacteria. They are anionic polymers consisting of glycerol phosphate (GroP) or ribitol phosphate (RboP) repeat units linked by phosphodiester bonds. There are two types of teichoic acids: wall teichoic acid (WTA), which is attached to peptidoglycan by a disaccharide linkage unit, and lipoteichoic acid (LTA), which is attached to the plasma membrane by the Glc-DAG anchor. The repat units of both WTA and LTA may further be modified by glycosyl residues and/or D-alanine esters, generating structural variations.

Reactions
  di-trans,poly-cis-Undecaprenyl diphosphate => di-trans,poly-cis-Undecaprenyl phosphate. di-trans,poly-cis-Undecaprenyl diphosphate + H2O <=> di-trans,poly-cis-Undecaprenyl phosphate + Orthophosphate (R05627, EC 3.6.1.27). Catalysed by undecaprenyl-diphosphatase: AD017_06685.
  UDP-D-glucose + 1,2-Diacyl-sn-glycerol => alpha-Glc-DAG. UDP-D-glucose + 1,2-Diacyl-sn-glycerol <=> UDP + alpha-Glc-DAG (R12902, EC 2.4.1.337). Catalysed by 1,2-diacylglycerol 3-alpha-glucosyltransferase: AD017_19005.
